Organism: Paramesorhizobium deserti. Proteins placed by automatic annotation (unreviewed entries).

Sub-pathway: L-serine from 3-phospho-D-glycerate
Step 1 of 3: phosphoglycerate dehydrogenase (EC 1.1.1.95). Genes: ATN84_15095 (A0A135HTE2)
  (2R)-3-phosphoglycerate + NAD(+) = 3-phosphooxypyruvate + NADH + H(+) [RHEA:12641]
Step 2 of 3: phosphoserine transaminase (EC 2.6.1.52). Genes: ATN84_15100 (A0A135HSQ3)
  O-phospho-L-serine + 2-oxoglutarate = 3-phosphooxypyruvate + L-glutamate [RHEA:14329]
  4-(phosphooxy)-L-threonine + 2-oxoglutarate = (R)-3-hydroxy-2-oxo-4-phosphooxybutanoate + L-glutamate [RHEA:16573]
Step 3 of 3: phosphoserine phosphatase (EC 3.1.3.3). Genes: ATN84_12660 (A0A135HUJ2)
  O-phospho-L-serine + H2O = L-serine + phosphate [RHEA:21208]
  O-phospho-D-serine + H2O = D-serine + phosphate [RHEA:24873]

Pathway: L-serine biosynthesis (amino-acid biosynthesis) in Paramesorhizobium deserti.
